NAD Metabolism in Xanthomonas sacchari R1
Subsystem of EMBL GEMs Xanthomonas sacchari R1, a genome-scale metabolic model of Xanthomonas sacchari R1. It holds 4 reactions and 3 genes.
The model file names no subsystems; reactions are grouped by the subsystem or pathway that their identifiers have in BiGG, VMH, KEGG or MetaCyc, so a group may be only a fragment of its pathway.

- H+ + Nicotinamide + 5-Phospho-alpha-D-ribose 1-diphosphate -> NMN + Diphosphate in the cytosol. NMN synthetase (EC 2.4.2.12), encoded by WP_043094724.1.
- H2O + NMN -> Phosphate + N Ribosylnicotinamide C11H15N2O5 in the cytosol. Nicotinamide ribonucleotide phosphohydrolase (EC 3.1.3.5), encoded by sucC [WP_010342227_1] or WP_017907609.1.
- H+ + Nicotinate + Alpha-D-Ribose 1-phosphate -> Phosphate + Nicotinate D-ribonucleoside in the cytosol. Nucleotide phosphatase (EC 2.4.2.1), no gene assigned.
- ATP + Nicotinate D-ribonucleoside -> ADP + H+ + Nicotinate D-ribonucleotide in the cytosol. Nicotinate D-ribonucleotide synthase (ATP) (EC 2.7.1.173), encoded by sucC [WP_010342227_1] or WP_017907609.1.

Genes: sucC, WP_017907609.1, WP_043094724.1